CTP biosynthesis via de novo pathway in Dinoroseobacter shibae DFL 12 = DSM 16493

Class: Pyrimidine metabolism. Proteins placed by automatic annotation (unreviewed entries).

Sub-pathway: UDP from UMP (UMPK route)
Step 1 of 1: UMP kinase (EC 2.7.4.22). Genes: pyrH (Dshi_1493, A8LK36)
  UMP + ATP = UDP + ADP [RHEA:24400]
